A KEGG organism pathway
Organism: Candidatus Electrothrix aestuarii (Prokaryotes > Bacteria > Thermodesulfobacteriota > Electrothrix)
Derived from the reference map by orthology, which does not show that the pathway is active here.
Only part of this genome's gene assignments is listed here.

Reactions:
- L-Glutamine => Carbamoyl phosphate. 2 ATP + L-Glutamine + HCO3- + H2O <=> 2 ADP + Orthophosphate + L-Glutamate + Carbamoyl phosphate (R00575, EC 6.3.5.5). Catalysed by carbamoyl-phosphate synthase large subunit: carB (Q3M24_16165); carbamoyl-phosphate synthase small subunit: carA (Q3M24_16160).
- N-Carbamoyl-L-aspartate <=> (S)-Dihydroorotate. (S)-Dihydroorotate + H2O <=> N-Carbamoyl-L-aspartate (R01993, EC 3.5.2.3). Catalysed by dihydroorotase: Q3M24_09835.
- Orotate + 5-Phospho-alpha-D-ribose 1-diphosphate <=> Orotidine 5'-phosphate. Orotidine 5'-phosphate + Diphosphate <=> Orotate + 5-Phospho-alpha-D-ribose 1-diphosphate (R01870, EC 2.4.2.10). Catalysed by orotate phosphoribosyltransferase: pyrE (Q3M24_19685).
- Orotidine 5'-phosphate => UMP. Orotidine 5'-phosphate <=> UMP + CO2 (R00965, EC 4.1.1.23). Catalysed by orotidine-5'-phosphate decarboxylase: pyrF (Q3M24_15580).
- dUTP => dUMP. dUTP + H2O <=> dUMP + Diphosphate (R02100, EC 3.6.1.23). Catalysed by dUTP diphosphatase: dut (Q3M24_11435).
- dTMP => dTDP. ATP + dTMP <=> ADP + dTDP (R02094, EC 2.7.4.9). Catalysed by dTMP kinase: tmk (Q3M24_00540).
- UMP <=> UDP. ATP + UMP <=> ADP + UDP (R00158, EC 2.7.4.22). Catalysed by uridylate kinase: pyrH (Q3M24_00785).
- Uracil => UMP. UMP + Diphosphate <=> Uracil + 5-Phospho-alpha-D-ribose 1-diphosphate (R00966, EC 2.4.2.9). Catalysed by pyrimidine operon attenuation protein / uracil phosphoribosyltransferase: pyrR (Q3M24_07830).
- dUMP => dUDP. ATP + dUMP <=> ADP + dUDP (R02098, EC 2.7.4.9). Catalysed by dTMP kinase: tmk.
- CMP <=> CDP. ATP + CMP <=> ADP + CDP (R00512, EC 2.7.4.25). Catalysed by CMP/dCMP kinase: cmk (Q3M24_04465).
- dCMP <=> dCDP. ATP + dCMP <=> ADP + dCDP (R01665, EC 2.7.4.25). Catalysed by CMP/dCMP kinase: cmk.

Name of this pathway: Pyrimidine metabolism - Candidatus Electrothrix aestuarii
KEGG pathway eaj00240
Class: Metabolism > Nucleotide metabolism
